L-methionine biosynthesis via de novo pathway in Caballeronia sordidicola

Class: Amino-acid biosynthesis. Proteins placed by automatic annotation (unreviewed entries).

Sub-pathway: L-homoserine from L-aspartate
Step 1 of 3: aspartate kinase (EC 2.7.2.4). Genes: AWB64_00321 (A0A158EVM1), BSU04_41535 (A0A226WP51), PAMC26510_00325 (A0A242NAB5)
  L-aspartate + ATP = 4-phospho-L-aspartate + ADP [RHEA:23776]
Step 2 of 3: aspartate-semialdehyde dehydrogenase (EC 1.2.1.11). Genes: asd (AWB64_01910, A0A158FX62), BSU04_30295 (A0A226WUE2), asd (PAMC26510_17145, A0A2C9XV69)
  L-aspartate 4-semialdehyde + phosphate + NADP(+) = 4-phospho-L-aspartate + NADPH + H(+) [RHEA:24284]

Sub-pathway: O-succinyl-L-homoserine from L-homoserine
Step 1 of 1: homoserine O-succinyltransferase (EC 2.3.1.46). Genes: metXS (AWB64_01037, A0A158FBW6), metXS (BSU04_46525, A0A226WJY3)
  L-homoserine + succinyl-CoA = O-succinyl-L-homoserine + CoA [RHEA:22008]

Sub-pathway: L-homocysteine from O-succinyl-L-homoserine
Step 1 of 1. Genes: metZ (AWB64_01922, A0A158FXA8), metZ (BSU04_30230, A0A226WUD8), metZ (PAMC26510_17080, A0A2C9XV76)
  O-succinyl-L-homoserine + hydrogen sulfide = L-homocysteine + succinate [RHEA:27826]

Sub-pathway: L-methionine from L-homocysteine (MetE route)
Step 1 of 1: 5-methyltetrahydropteroyltriglutamate--homocysteine S-methyltransferase (EC 2.1.1.14). Genes: metE (AWB64_05761, A0A158I8X7), metE (PAMC26510_32625, A0A242M7J4)
  5-methyltetrahydropteroyltri-L-glutamate + L-homocysteine = tetrahydropteroyltri-L-glutamate + L-methionine [RHEA:21196]

Sub-pathway: L-methionine from L-homocysteine (MetH route)
Step 1 of 1: methionine synthase (EC 2.1.1.13). Genes: AWB64_00863 (A0A158F7A7), BSU04_35230 (A0A226WRJ2), PAMC26510_36800 (A0A242M3M3)
  (6S)-5-methyl-5,6,7,8-tetrahydrofolate + L-homocysteine = (6S)-5,6,7,8-tetrahydrofolate + L-methionine [RHEA:11172]

Not placed at a step:
Other members. Genes: AWB64_04072 (A0A158H405), BSU04_05210 (A0A226X947), PAMC26510_33610 (A0A242N7F3)
